Iron-sulfur cluster biosynthesis in Veronia nyctiphanis

Class: Cofactor biosynthesis. Proteins placed by automatic annotation (unreviewed entries).

Member: cysteine desulfurase (EC 2.8.1.7). Genes: iscS (CS022_11585, A0A4Q0YPY9)
  (sulfur carrier)-H + L-cysteine = (sulfur carrier)-SH + L-alanine [RHEA:43892]
